# Tryptophan metabolism - Legionella lytica
KEGG pathway lly00380
Organism: Legionella lytica (Prokaryotes > Bacteria > other Gammaproteobacteria > Legionella)
The steps and any description are KEGG's general ones. This genome's genes are matched to them by orthology.
Class: Metabolism > Amino acid metabolism

## Reactions
L-Kynurenine => 3-Hydroxy-L-kynurenine. L-Kynurenine + Oxygen + NADPH + H+ <=> 3-Hydroxy-L-kynurenine + NADP+ + H2O (R01960, EC 1.14.13.9). Catalysed by kynurenine 3-monooxygenase: J2N86_03730.
3-Hydroxyanthranilate => Cinnavalininate. 2 3-Hydroxyanthranilate + 4 Oxygen <=> Cinnavalininate + 2 Superoxide + 2 Hydrogen peroxide + 2 H+ (R02670, EC 1.11.1.6). Catalysed by catalase: J2N86_05940.
2-Oxoadipate => Glutaryl-CoA. 2-Oxoadipate + CoA + NAD+ <=> Glutaryl-CoA + CO2 + NADH + H+ (R01933, EC 1.2.1.-). Catalysed by dihydrolipoyl dehydrogenase: lpdA (J2N86_08080); 2-oxoglutarate dehydrogenase E2 component (dihydrolipoamide succinyltransferase): odhB (J2N86_03270).
Glutaryl-CoA => Crotonoyl-CoA. Glutaryl-CoA + Electron-transferring flavoprotein <=> Crotonoyl-CoA + Reduced electron-transferring flavoprotein + CO2 (R02488, EC 1.3.8.6). Catalysed by glutaryl-CoA dehydrogenase: J2N86_04900.
Crotonoyl-CoA => (S)-3-Hydroxybutanoyl-CoA. (S)-3-Hydroxybutanoyl-CoA <=> Crotonoyl-CoA + H2O (R03026, EC 4.2.1.17). Catalysed by 3-hydroxyacyl-CoA dehydrogenase / enoyl-CoA hydratase / 3-hydroxybutyryl-CoA epimerase: J2N86_07690.
(S)-3-Hydroxybutanoyl-CoA => Acetoacetyl-CoA. (S)-3-Hydroxybutanoyl-CoA + NAD+ <=> Acetoacetyl-CoA + NADH + H+ (R01975, EC 1.1.1.35). Catalysed by 3-hydroxyacyl-CoA dehydrogenase / enoyl-CoA hydratase / 3-hydroxybutyryl-CoA epimerase: J2N86_07690.
Acetoacetyl-CoA => Acetyl-CoA. 2 Acetyl-CoA <=> CoA + Acetoacetyl-CoA (R00238, EC 2.3.1.9). Catalysed by acetyl-CoA C-acetyltransferase: J2N86_06710, J2N86_07685, J2N86_13410.
